Organism: Solanum tuberosum
Source: MapMan bin assignment (PLAZA 5.0)

Genes assigned to this bin (1):
- LOC102583072 (sec-independent protein translocase protein TATA, chloroplastic)

MapMan bin: Protein translocation > chloroplast > thylakoid membrane Tat translocation system > component Tha4
Identifier: 23.1.6.2
Parent bin: Protein translocation > chloroplast > thylakoid membrane Tat translocation system
